Sevir.1G261900 targets (part 1 of 2)
Setaria viridis, PlantRegMap

Method: promoter motif matches that lie in conserved elements or pass the FunTFBS conservation filter

Targets with a functional binding site (FunTFBS) (714):
Sevir.1G083700 Sevir.4G272400 Sevir.9G286500 Sevir.7G207200 Sevir.1G369800 Sevir.7G162900 Sevir.9G009300 Sevir.1G154200 Sevir.9G006300 Sevir.3G163800 Sevir.9G418700 Sevir.7G242500 Sevir.9G450800 Sevir.5G272700 Sevir.5G016800 Sevir.4G025300 Sevir.5G317700 Sevir.5G319500 Sevir.8G201900 Sevir.1G260200 Sevir.3G113900 Sevir.5G278300 Sevir.3G402800 Sevir.5G473500 Sevir.9G166600
Sevir.9G226900 Sevir.2G287900 Sevir.7G231300 Sevir.4G219300 Sevir.3G018100 Sevir.2G189000 Sevir.5G465900 Sevir.7G024500 Sevir.8G248000 Sevir.6G233100 Sevir.6G113300 Sevir.9G507100 Sevir.1G241000 Sevir.9G496900 Sevir.9G006800 Sevir.9G176900 Sevir.3G370900 Sevir.9G196100 Sevir.2G038700 Sevir.6G226100 Sevir.9G356400 Sevir.9G135000 Sevir.2G075900 Sevir.6G224300 Sevir.9G263400
Sevir.9G302300 Sevir.1G083900 Sevir.2G008000 Sevir.7G140500 Sevir.2G064800 Sevir.9G193700 Sevir.1G375300 Sevir.3G144700 Sevir.2G302100 Sevir.3G397500 Sevir.2G251200 Sevir.9G255400 Sevir.5G110200 Sevir.4G096900 Sevir.4G037200 Sevir.8G250200 Sevir.5G072200 Sevir.7G261700 Sevir.9G491200 Sevir.3G170100 Sevir.6G220300 Sevir.7G155800 Sevir.2G037600 Sevir.1G115900 Sevir.7G255800
Sevir.3G358800 Sevir.6G014200 Sevir.3G394100 Sevir.1G308000 Sevir.9G451300 Sevir.1G211700 Sevir.1G310000 Sevir.9G195200 Sevir.9G150100 Sevir.9G518000 Sevir.6G153700 Sevir.9G052100 Sevir.1G204100 Sevir.9G485000 Sevir.1G170600 Sevir.6G193600 Sevir.9G246600 Sevir.5G081100 Sevir.2G438200 Sevir.2G091100 Sevir.5G386400 Sevir.1G218100 Sevir.9G407700 Sevir.3G312600 Sevir.2G404600
Sevir.5G455400 Sevir.6G241400 Sevir.6G112000 Sevir.2G330100 Sevir.9G439200 Sevir.9G454300 Sevir.9G015200 Sevir.7G237500 Sevir.3G393900 Sevir.3G001800 Sevir.9G407000 Sevir.4G038400 Sevir.3G398100 Sevir.9G393300 Sevir.1G282000 Sevir.2G260300 Sevir.5G214200 Sevir.9G571000 Sevir.9G506100 Sevir.2G411900 Sevir.4G261500 Sevir.5G088000 Sevir.5G279600 Sevir.9G537800 Sevir.4G237800
Sevir.9G090500 Sevir.9G224000 Sevir.3G240700 Sevir.9G007500 Sevir.3G384500 Sevir.7G198500 Sevir.9G575900 Sevir.7G294100 Sevir.3G043600 Sevir.9G530500 Sevir.9G485100 Sevir.7G330000 Sevir.9G040600 Sevir.3G136900 Sevir.9G314700 Sevir.7G257300 Sevir.8G192700 Sevir.1G203400 Sevir.1G323700 Sevir.3G316800 Sevir.2G329900 Sevir.9G244800 Sevir.1G134900 Sevir.1G146300 Sevir.6G158200
Sevir.9G432600 Sevir.1G310500 Sevir.7G077200 Sevir.7G054900 Sevir.4G250500 Sevir.2G082200 Sevir.8G093600 Sevir.1G284600 Sevir.3G043700 Sevir.9G518100 Sevir.3G177700 Sevir.9G051600 Sevir.5G316500 Sevir.8G001700 Sevir.5G346400 Sevir.2G345200 Sevir.3G036800 Sevir.J001400 Sevir.9G215900 Sevir.2G329800 Sevir.5G088500 Sevir.9G537700 Sevir.7G115500 Sevir.4G105900 Sevir.1G017300
Sevir.3G388200 Sevir.9G463800 Sevir.9G321100 Sevir.5G475300 Sevir.2G216600 Sevir.1G097000 Sevir.3G105500 Sevir.1G329700 Sevir.6G035100 Sevir.9G399000 Sevir.2G457300 Sevir.8G137400 Sevir.3G103100 Sevir.6G206100 Sevir.9G039900 Sevir.7G002300 Sevir.2G034800 Sevir.9G123000 Sevir.6G117700 Sevir.2G102700 Sevir.6G057400 Sevir.5G216500 Sevir.6G156100 Sevir.1G375900 Sevir.7G043400
Sevir.4G121300 Sevir.1G384100 Sevir.8G175300 Sevir.5G399300 Sevir.9G506200 Sevir.7G182700 Sevir.1G383500 Sevir.1G249700 Sevir.9G436300 Sevir.5G260400 Sevir.5G003400 Sevir.4G289400 Sevir.6G167800 Sevir.6G237900 Sevir.8G192900 Sevir.6G154600 Sevir.1G228000 Sevir.9G467600 Sevir.9G209500 Sevir.9G214800 Sevir.4G217900 Sevir.4G251500 Sevir.2G323600 Sevir.5G191100 Sevir.7G077300
Sevir.4G066200 Sevir.3G399400 Sevir.9G089800 Sevir.1G027000 Sevir.2G395500 Sevir.9G032500 Sevir.2G027100 Sevir.3G359400 Sevir.5G142400 Sevir.2G274800 Sevir.4G038600 Sevir.7G175100 Sevir.2G409300 Sevir.3G289200 Sevir.1G241500 Sevir.9G099700 Sevir.5G035400 Sevir.2G251300 Sevir.5G091500 Sevir.7G200600 Sevir.8G231100 Sevir.3G148500 Sevir.1G353900 Sevir.1G115800 Sevir.2G296700
Sevir.7G085800 Sevir.9G500200 Sevir.7G089500 Sevir.2G342800 Sevir.2G294600 Sevir.4G304200 Sevir.2G054300 Sevir.8G011000 Sevir.3G291200 Sevir.8G172100 Sevir.1G362800 Sevir.1G375800 Sevir.7G042400 Sevir.9G238200 Sevir.9G000300 Sevir.8G090500 Sevir.7G109800 Sevir.2G295100 Sevir.5G116000 Sevir.4G050800 Sevir.9G176800 Sevir.5G376700 Sevir.8G119900 Sevir.1G111200 Sevir.3G056900
Sevir.9G328100 Sevir.9G494200 Sevir.3G073700 Sevir.5G399700 Sevir.1G297600 Sevir.9G061200 Sevir.4G136200 Sevir.8G000800 Sevir.4G018000 Sevir.4G284900 Sevir.8G063700 Sevir.3G421500 Sevir.7G230900 Sevir.4G026600 Sevir.1G279500 Sevir.4G107600 Sevir.7G305500 Sevir.2G012800 Sevir.4G255200 Sevir.4G242700 Sevir.7G202400 Sevir.4G293400 Sevir.1G361700 Sevir.3G300900 Sevir.4G003900
Sevir.1G232800 Sevir.1G377400 Sevir.9G187100 Sevir.8G249000 Sevir.9G397000 Sevir.9G467700 Sevir.7G064800 Sevir.8G132700 Sevir.2G237100 Sevir.5G256700 Sevir.2G040300 Sevir.1G225800 Sevir.4G108700 Sevir.1G313800 Sevir.3G091800 Sevir.4G053300 Sevir.2G412000 Sevir.8G223900 Sevir.7G012400 Sevir.9G263800 Sevir.3G214700 Sevir.3G147700 Sevir.8G055100 Sevir.2G215700 Sevir.2G430100
Sevir.9G325400 Sevir.5G248100 Sevir.5G040400 Sevir.1G311100 Sevir.7G244800 Sevir.6G186200 Sevir.8G118300 Sevir.3G167800 Sevir.9G022100 Sevir.8G039700 Sevir.9G143500 Sevir.9G427900 Sevir.4G018900 Sevir.1G094800 Sevir.8G188100 Sevir.3G378700 Sevir.9G257100 Sevir.9G108600 Sevir.1G342300 Sevir.5G164400 Sevir.5G063100 Sevir.5G228900 Sevir.7G053400 Sevir.1G322200 Sevir.5G088100
Sevir.5G363800 Sevir.1G174200 Sevir.1G085300 Sevir.1G026100 Sevir.1G351300 Sevir.6G258100 Sevir.5G229900 Sevir.7G135900 Sevir.7G129500 Sevir.1G004300 Sevir.2G325600 Sevir.3G268500 Sevir.1G353200 Sevir.9G549000 Sevir.7G077000 Sevir.8G068100 Sevir.3G042900 Sevir.9G096000 Sevir.5G405800 Sevir.3G320500 Sevir.1G134100 Sevir.9G468600 Sevir.4G172100 Sevir.2G437600 Sevir.3G154200
Sevir.7G086600 Sevir.7G151900 Sevir.3G132000 Sevir.7G112200 Sevir.9G006400 Sevir.4G156700 Sevir.3G361400 Sevir.9G477600 Sevir.1G259500 Sevir.5G176600 Sevir.5G190500 Sevir.9G460400 Sevir.8G180900 Sevir.2G062300 Sevir.2G377300 Sevir.2G027000 Sevir.4G047500 Sevir.7G294900 Sevir.7G140600 Sevir.3G155900 Sevir.7G152000 Sevir.5G350500 Sevir.2G188800 Sevir.9G463700 Sevir.3G343900
Sevir.5G148000 Sevir.9G017100 Sevir.9G396000 Sevir.3G418800 Sevir.1G317200 Sevir.9G359800 Sevir.6G258900 Sevir.7G293700 Sevir.2G139600 Sevir.5G279500 Sevir.3G408000 Sevir.4G185500 Sevir.8G139100 Sevir.6G057500 Sevir.7G100000 Sevir.5G130400 Sevir.7G244400 Sevir.5G264600 Sevir.9G023700 Sevir.2G385800 Sevir.8G034000 Sevir.9G396900 Sevir.2G067900 Sevir.9G094300 Sevir.1G029200
Sevir.5G309000 Sevir.3G080400 Sevir.5G120100 Sevir.3G312400 Sevir.3G088100 Sevir.4G057500 Sevir.2G441900 Sevir.1G227600 Sevir.7G172500 Sevir.5G078200 Sevir.9G421800 Sevir.9G098400 Sevir.9G578300 Sevir.3G105400 Sevir.9G198400 Sevir.2G233500 Sevir.4G220500 Sevir.9G407800 Sevir.5G024700 Sevir.9G092100 Sevir.6G246100 Sevir.1G052800 Sevir.9G015000 Sevir.2G401000 Sevir.3G370800
Sevir.2G090100 Sevir.1G362700 Sevir.8G095900 Sevir.7G266700 Sevir.4G072100 Sevir.3G231000 Sevir.2G293900 Sevir.8G154300 Sevir.9G089500 Sevir.1G069300 Sevir.2G029300 Sevir.9G359400 Sevir.9G055500 Sevir.5G465700 Sevir.9G007600 Sevir.1G233700 Sevir.8G246700 Sevir.6G238000 Sevir.5G279000 Sevir.5G319600 Sevir.1G228800 Sevir.4G003100 Sevir.7G239800 Sevir.5G435000 Sevir.6G257400
Sevir.1G127600 Sevir.5G008200 Sevir.8G193300 Sevir.3G133700 Sevir.1G376400 Sevir.3G189700 Sevir.5G019200 Sevir.5G368100 Sevir.2G047500 Sevir.5G333700 Sevir.6G192300 Sevir.2G058800 Sevir.1G376500 Sevir.1G059600 Sevir.5G378500 Sevir.5G136600 Sevir.9G017200 Sevir.1G136400 Sevir.4G067200 Sevir.4G121900 Sevir.1G242700 Sevir.5G070100 Sevir.9G202400 Sevir.1G380600 Sevir.4G236800
Sevir.7G011100 Sevir.1G380700 Sevir.1G213000 Sevir.1G311200 Sevir.9G529000 Sevir.9G089700 Sevir.9G429700 Sevir.4G156600 Sevir.1G385300 Sevir.3G063000 Sevir.4G233000 Sevir.3G374200 Sevir.3G368700 Sevir.7G162600 Sevir.2G407800 Sevir.2G303800 Sevir.5G394000 Sevir.9G225300 Sevir.2G046100 Sevir.3G018000 Sevir.8G019000 Sevir.8G028700 Sevir.1G138200 Sevir.5G078500 Sevir.4G124300
Sevir.3G215400 Sevir.8G021600 Sevir.9G290200 Sevir.9G045500 Sevir.8G085100 Sevir.2G343700 Sevir.5G061300 Sevir.8G229700 Sevir.5G468600 Sevir.4G198400 Sevir.8G044100 Sevir.5G333600 Sevir.2G372400 Sevir.4G246000 Sevir.1G024700 Sevir.9G163400 Sevir.9G418600 Sevir.6G076400 Sevir.1G221000 Sevir.4G265000 Sevir.8G055200 Sevir.1G051200 Sevir.9G159700 Sevir.4G224900 Sevir.2G233600
Sevir.8G035300 Sevir.3G027100 Sevir.9G493600 Sevir.2G359800 Sevir.7G320900 Sevir.5G378400 Sevir.1G252000 Sevir.1G351200 Sevir.9G086100 Sevir.5G407100 Sevir.5G004000 Sevir.5G236100 Sevir.5G307400 Sevir.1G000300 Sevir.6G032600 Sevir.9G423900 Sevir.5G361300 Sevir.2G101300 Sevir.5G303500 Sevir.2G257800 Sevir.3G323200 Sevir.7G198400 Sevir.2G426200 Sevir.5G357600 Sevir.3G387800
Sevir.2G423300 Sevir.6G047300 Sevir.9G045900 Sevir.9G518900 Sevir.9G334800 Sevir.8G065500 Sevir.7G325500 Sevir.5G153100 Sevir.2G260400 Sevir.5G364700 Sevir.5G444300 Sevir.7G186000 Sevir.4G056100 Sevir.5G143400 Sevir.3G226000 Sevir.4G144800 Sevir.1G276700 Sevir.5G100200 Sevir.9G088600 Sevir.1G290200 Sevir.1G079300 Sevir.1G204000 Sevir.4G144100 Sevir.6G046700 Sevir.9G419500
Sevir.5G321400 Sevir.6G113900 Sevir.7G099200 Sevir.8G029300 Sevir.8G136300 Sevir.5G007600 Sevir.6G143600 Sevir.5G116800 Sevir.2G395600 Sevir.6G258800 Sevir.5G343500 Sevir.9G051700 Sevir.4G216900 Sevir.7G112000 Sevir.9G036600 Sevir.2G325700 Sevir.1G005600 Sevir.5G349000 Sevir.7G301900 Sevir.1G384000 Sevir.8G194200 Sevir.5G044700 Sevir.2G192200 Sevir.1G273900 Sevir.4G058300
Sevir.8G158500 Sevir.5G347500 Sevir.3G363200 Sevir.4G286800 Sevir.6G110200 Sevir.5G221100 Sevir.4G050700 Sevir.5G397900 Sevir.8G052000 Sevir.7G034200 Sevir.5G094100 Sevir.1G268200 Sevir.9G418800 Sevir.9G019400 Sevir.6G018800 Sevir.6G173600 Sevir.9G015300 Sevir.3G233700 Sevir.3G211800 Sevir.4G095300 Sevir.5G411400 Sevir.5G067000 Sevir.8G261000 Sevir.2G316200 Sevir.4G038700
Sevir.6G065900 Sevir.1G369500 Sevir.3G335000 Sevir.4G256000 Sevir.3G270800 Sevir.2G020900 Sevir.2G446100 Sevir.4G262400 Sevir.2G423200 Sevir.4G085600 Sevir.5G025200 Sevir.9G392900 Sevir.5G094600 Sevir.8G216400 Sevir.4G041800 Sevir.2G012900 Sevir.9G439500 Sevir.9G365300 Sevir.5G286600 Sevir.1G140100 Sevir.9G317600 Sevir.5G214400 Sevir.1G133300 Sevir.7G016400 Sevir.1G133800
Sevir.2G373100 Sevir.1G155100 Sevir.4G251900 Sevir.1G052700 Sevir.8G087500 Sevir.4G048600 Sevir.4G075300 Sevir.4G274800 Sevir.2G389500 Sevir.9G394400 Sevir.2G138900 Sevir.1G193400 Sevir.7G163000 Sevir.5G139700 Sevir.9G479700 Sevir.9G493000 Sevir.2G319100 Sevir.2G302200 Sevir.2G023000 Sevir.1G263000 Sevir.2G443500 Sevir.7G235100 Sevir.1G200400 Sevir.3G400700 Sevir.9G256600
Sevir.3G360200 Sevir.3G116900 Sevir.5G364500 Sevir.2G257900 Sevir.6G065000 Sevir.6G064800 Sevir.2G143100 Sevir.4G055000 Sevir.4G093700 Sevir.8G177600 Sevir.6G107500 Sevir.7G038100 Sevir.2G299100 Sevir.9G519900

Targets with a motif in a conserved element (1720):
Sevir.1G002000, Sevir.1G002100, Sevir.1G006000, Sevir.1G009100, Sevir.1G009500, Sevir.1G009700, Sevir.1G013300, Sevir.1G015600, Sevir.1G015700, Sevir.1G016000, Sevir.1G017500, Sevir.1G019800, Sevir.1G019900, Sevir.1G021200, Sevir.1G028100, Sevir.1G030200, Sevir.1G030900, Sevir.1G032100, Sevir.1G033100, Sevir.1G035500, Sevir.1G036900, Sevir.1G038700, Sevir.1G038800, Sevir.1G042100, Sevir.1G042400,
Sevir.1G046400, Sevir.1G046700, Sevir.1G046900, Sevir.1G048400, Sevir.1G049000, Sevir.1G049200, Sevir.1G049700, Sevir.1G051100, Sevir.1G051800, Sevir.1G054400, Sevir.1G054600, Sevir.1G055400, Sevir.1G057000, Sevir.1G058000, Sevir.1G061400, Sevir.1G065300, Sevir.1G068600, Sevir.1G068800, Sevir.1G071000, Sevir.1G072200, Sevir.1G072600, Sevir.1G074100, Sevir.1G078100, Sevir.1G078200, Sevir.1G079800,
Sevir.1G080500, Sevir.1G084100, Sevir.1G085000, Sevir.1G086500, Sevir.1G087100, Sevir.1G088200, Sevir.1G088300, Sevir.1G088400, Sevir.1G089600, Sevir.1G090500, Sevir.1G090600, Sevir.1G093300, Sevir.1G093500, Sevir.1G094200, Sevir.1G095000, Sevir.1G096200, Sevir.1G098600, Sevir.1G099100, Sevir.1G100000, Sevir.1G100700, Sevir.1G100900, Sevir.1G102700, Sevir.1G103500, Sevir.1G104100, Sevir.1G104700,
Sevir.1G104800, Sevir.1G105000, Sevir.1G109600, Sevir.1G112000, Sevir.1G116000, Sevir.1G117200, Sevir.1G119800, Sevir.1G124800, Sevir.1G125000, Sevir.1G130300, Sevir.1G137000, Sevir.1G138100, Sevir.1G138400, Sevir.1G139100, Sevir.1G140500, Sevir.1G140600, Sevir.1G153200, Sevir.1G156200, Sevir.1G156300, Sevir.1G159600, Sevir.1G162300, Sevir.1G169900, Sevir.1G172300, Sevir.1G172400, Sevir.1G175900,
Sevir.1G176000, Sevir.1G176400, Sevir.1G177500, Sevir.1G179900, Sevir.1G180600, Sevir.1G184300, Sevir.1G184700, Sevir.1G187600, Sevir.1G188400, Sevir.1G192900, Sevir.1G195200, Sevir.1G195300, Sevir.1G195700, Sevir.1G197300, Sevir.1G197500, Sevir.1G197700, Sevir.1G198300, Sevir.1G199400, Sevir.1G199500, Sevir.1G199600, Sevir.1G200800, Sevir.1G201900, Sevir.1G203000, Sevir.1G206100, Sevir.1G206200,
Sevir.1G206500, Sevir.1G207700, Sevir.1G208900, Sevir.1G209800, Sevir.1G211900, Sevir.1G212900, Sevir.1G213100, Sevir.1G215000, Sevir.1G215100, Sevir.1G217700, Sevir.1G217800, Sevir.1G219400, Sevir.1G220600, Sevir.1G222000, Sevir.1G222300, Sevir.1G227800, Sevir.1G227900, Sevir.1G231500, Sevir.1G232900, Sevir.1G239900, Sevir.1G240600, Sevir.1G241400, Sevir.1G242300, Sevir.1G244500, Sevir.1G244700,
Sevir.1G252700, Sevir.1G253500, Sevir.1G261100, Sevir.1G261500, Sevir.1G261700, Sevir.1G261800, Sevir.1G262000, Sevir.1G263900, Sevir.1G264500, Sevir.1G269500, Sevir.1G272200, Sevir.1G275700, Sevir.1G275900, Sevir.1G276400, Sevir.1G276800, Sevir.1G281900, Sevir.1G283200, Sevir.1G286500, Sevir.1G287500, Sevir.1G288100, Sevir.1G290500, Sevir.1G293300, Sevir.1G295800, Sevir.1G298100, Sevir.1G298800,
Sevir.1G298900, Sevir.1G299900, Sevir.1G300000, Sevir.1G300200, Sevir.1G302100, Sevir.1G302200, Sevir.1G302600, Sevir.1G302700, Sevir.1G302800, Sevir.1G302900, Sevir.1G303100, Sevir.1G307300, Sevir.1G308100, Sevir.1G309300, Sevir.1G309600, Sevir.1G311500, Sevir.1G316200, Sevir.1G316300, Sevir.1G316400, Sevir.1G316800, Sevir.1G320100, Sevir.1G320200, Sevir.1G320400, Sevir.1G320600, Sevir.1G320700,
Sevir.1G321100, Sevir.1G321500, Sevir.1G322500, Sevir.1G322600, Sevir.1G324300, Sevir.1G333600, Sevir.1G334900, Sevir.1G335600, Sevir.1G336300, Sevir.1G337300, Sevir.1G338500, Sevir.1G338600, Sevir.1G339800, Sevir.1G341500, Sevir.1G348100, Sevir.1G348200, Sevir.1G349800, Sevir.1G350300, Sevir.1G355200, Sevir.1G355300, Sevir.1G356100, Sevir.1G356800, Sevir.1G357600, Sevir.1G357700, Sevir.1G358700,
Sevir.1G359200, Sevir.1G363500, Sevir.1G364100, Sevir.1G364900, Sevir.1G365900, Sevir.1G366200, Sevir.1G367400, Sevir.1G367800, Sevir.1G369600, Sevir.1G370700, Sevir.1G370800, Sevir.1G370900, Sevir.1G371400, Sevir.1G371900, Sevir.1G372000, Sevir.1G374000, Sevir.1G374100, Sevir.1G376100, Sevir.1G377500, Sevir.1G380000, Sevir.1G381200, Sevir.1G381400, Sevir.1G382100, Sevir.1G382300, Sevir.1G385500,
Sevir.1G385600, Sevir.2G005100, Sevir.2G008300, Sevir.2G011000, Sevir.2G011800, Sevir.2G015300, Sevir.2G016900, Sevir.2G018300, Sevir.2G018400, Sevir.2G023100, Sevir.2G023700, Sevir.2G024200, Sevir.2G026300, Sevir.2G028100, Sevir.2G028200, Sevir.2G028700, Sevir.2G028800, Sevir.2G029100, Sevir.2G032100, Sevir.2G032200, Sevir.2G033300, Sevir.2G040700, Sevir.2G041600, Sevir.2G043900, Sevir.2G045100,
Sevir.2G047000, Sevir.2G047100, Sevir.2G047200, Sevir.2G047300, Sevir.2G047600, Sevir.2G050200, Sevir.2G050500, Sevir.2G057800, Sevir.2G059700, Sevir.2G061100, Sevir.2G063000, Sevir.2G063300, Sevir.2G064200, Sevir.2G065200, Sevir.2G068600, Sevir.2G069100, Sevir.2G069300, Sevir.2G069400, Sevir.2G069900, Sevir.2G073000, Sevir.2G073700, Sevir.2G074900, Sevir.2G075000, Sevir.2G079000, Sevir.2G082000,
Sevir.2G085200, Sevir.2G093100, Sevir.2G094700, Sevir.2G094800, Sevir.2G095800, Sevir.2G096000, Sevir.2G097500, Sevir.2G100000, Sevir.2G107000, Sevir.2G113000, Sevir.2G113700, Sevir.2G115700, Sevir.2G116900, Sevir.2G117300, Sevir.2G121300, Sevir.2G125200, Sevir.2G129100, Sevir.2G129200, Sevir.2G129300, Sevir.2G132700, Sevir.2G134400, Sevir.2G135000, Sevir.2G135300, Sevir.2G135400, Sevir.2G136900,
Sevir.2G139500, Sevir.2G140200, Sevir.2G142400, Sevir.2G143700, Sevir.2G144600, Sevir.2G144700, Sevir.2G145000, Sevir.2G145600, Sevir.2G147200, Sevir.2G157100, Sevir.2G167000, Sevir.2G170400, Sevir.2G172900, Sevir.2G175500, Sevir.2G184200, Sevir.2G187000, Sevir.2G190000, Sevir.2G193000, Sevir.2G194100, Sevir.2G194300, Sevir.2G194600, Sevir.2G195100, Sevir.2G195500, Sevir.2G196900, Sevir.2G199400,
Sevir.2G201800, Sevir.2G202100, Sevir.2G203100, Sevir.2G204000, Sevir.2G212300, Sevir.2G212800, Sevir.2G222300, Sevir.2G222500, Sevir.2G223200, Sevir.2G234100, Sevir.2G236000, Sevir.2G236600, Sevir.2G236700, Sevir.2G238000, Sevir.2G239000, Sevir.2G240600, Sevir.2G243100, Sevir.2G243200, Sevir.2G247600, Sevir.2G247700, Sevir.2G250100, Sevir.2G250800, Sevir.2G253100, Sevir.2G258000, Sevir.2G260000,
Sevir.2G260700, Sevir.2G260800, Sevir.2G261500, Sevir.2G264000, Sevir.2G264100, Sevir.2G265400, Sevir.2G267400, Sevir.2G267600, Sevir.2G268900, Sevir.2G270900, Sevir.2G274600, Sevir.2G281100, Sevir.2G282200, Sevir.2G283400, Sevir.2G287000, Sevir.2G288100, Sevir.2G288800, Sevir.2G291500, Sevir.2G292100, Sevir.2G294000, Sevir.2G296300, Sevir.2G296900, Sevir.2G298500, Sevir.2G298900, Sevir.2G305200,
Sevir.2G305600, Sevir.2G305800, Sevir.2G306600, Sevir.2G309600, Sevir.2G311800, Sevir.2G314200, Sevir.2G314400, Sevir.2G314500, Sevir.2G315700, Sevir.2G317300, Sevir.2G318500, Sevir.2G318600, Sevir.2G318700, Sevir.2G321800, Sevir.2G327200, Sevir.2G327300, Sevir.2G327700, Sevir.2G328100, Sevir.2G329100, Sevir.2G331300, Sevir.2G332300, Sevir.2G333200, Sevir.2G334600, Sevir.2G335400, Sevir.2G343500,
Sevir.2G344600, Sevir.2G345300, Sevir.2G347100, Sevir.2G347200, Sevir.2G349100, Sevir.2G349200, Sevir.2G351900, Sevir.2G353300, Sevir.2G353500, Sevir.2G356000, Sevir.2G356500, Sevir.2G358400, Sevir.2G361700, Sevir.2G363600, Sevir.2G364700, Sevir.2G365900, Sevir.2G366900, Sevir.2G367700, Sevir.2G369100, Sevir.2G372100, Sevir.2G372200, Sevir.2G372500, Sevir.2G373400, Sevir.2G373700, Sevir.2G375400,
Sevir.2G377600, Sevir.2G377700, Sevir.2G380300, Sevir.2G382000, Sevir.2G384100, Sevir.2G384400, Sevir.2G386900, Sevir.2G389400, Sevir.2G390700, Sevir.2G392500, Sevir.2G393000, Sevir.2G396200, Sevir.2G397100, Sevir.2G397900, Sevir.2G398000, Sevir.2G399000, Sevir.2G400000, Sevir.2G401300, Sevir.2G404100, Sevir.2G406400, Sevir.2G408000, Sevir.2G410100, Sevir.2G412100, Sevir.2G415200, Sevir.2G417900,
Sevir.2G418000, Sevir.2G418100, Sevir.2G420900, Sevir.2G422200, Sevir.2G422700, Sevir.2G425400, Sevir.2G425800, Sevir.2G425900, Sevir.2G428400, Sevir.2G429700, Sevir.2G430000, Sevir.2G433600, Sevir.2G433700, Sevir.2G434000, Sevir.2G439900, Sevir.2G441000, Sevir.2G441800, Sevir.2G442100, Sevir.2G443200, Sevir.2G443400, Sevir.2G447400, Sevir.2G449500, Sevir.2G453700, Sevir.2G455400, Sevir.2G455500,
Sevir.3G000700, Sevir.3G002800, Sevir.3G004600, Sevir.3G004700, Sevir.3G005300, Sevir.3G006800, Sevir.3G007000, Sevir.3G011200, Sevir.3G015900, Sevir.3G017700, Sevir.3G019900, Sevir.3G020000, Sevir.3G021500, Sevir.3G023500, Sevir.3G026800, Sevir.3G026900, Sevir.3G027300, Sevir.3G028000, Sevir.3G028300, Sevir.3G031800, Sevir.3G032400, Sevir.3G035500, Sevir.3G038100, Sevir.3G040400, Sevir.3G040500
